Pathway: Arginine and proline metabolism - Corynebacterium cystitidis
KEGG pathway ccys00330
Organism: Corynebacterium cystitidis (Prokaryotes > Bacteria > Actinomycetota > Corynebacterium)
Derived from the reference map by orthology, which does not show that the pathway is active here.
Class: Metabolism > Amino acid metabolism

Proline biosynthesis, glutamate => proline (module M00015, complete in this genome):
(1) L-Glutamate => L-Glutamyl 5-phosphate. ATP + L-Glutamate <=> ADP + L-Glutamyl 5-phosphate (R00239, EC 2.7.2.11). Catalysed by glutamate 5-kinase: proB (SAMEA4530656_0442).
(2) L-Glutamyl 5-phosphate => L-Glutamate 5-semialdehyde. L-Glutamate 5-semialdehyde + Orthophosphate + NADP+ <=> L-Glutamyl 5-phosphate + NADPH + H+ (R03313, EC 1.2.1.41). Catalysed by glutamate-5-semialdehyde dehydrogenase: proA (SAMEA4530656_0446).
(3) L-Glutamate 5-semialdehyde <=> (S)-1-Pyrroline-5-carboxylate. L-Glutamate 5-semialdehyde <=> (S)-1-Pyrroline-5-carboxylate + H2O (R03314). Non-enzymatic.
(4) (S)-1-Pyrroline-5-carboxylate <=> L-Proline. L-Proline + NADP+ <=> (S)-1-Pyrroline-5-carboxylate + NADPH + H+ (R01251, EC 1.5.1.2). Catalysed by pyrroline-5-carboxylate reductase: proC (SAMEA4530656_2175).

Further reactions:
N4-Acetylaminobutanal => 4-Acetamidobutanoate. N4-Acetylaminobutanal + NAD+ + H2O <=> 4-Acetamidobutanoate + NADH + H+ (R05050, EC 1.2.1.3). Catalysed by aldehyde dehydrogenase (NAD+): xylC (SAMEA4530656_0399).
(S)-1-Pyrroline-5-carboxylate <=> L-Proline. L-Proline + NAD+ <=> (S)-1-Pyrroline-5-carboxylate + NADH + H+ (R01248, EC 1.5.1.2). Catalysed by pyrroline-5-carboxylate reductase: proC.
4-Guanidinobutanamide => 4-Guanidinobutanoate. 4-Guanidinobutanamide + H2O <=> 4-Guanidinobutanoate + Ammonia (R03180, EC 3.5.1.4). Catalysed by amidase: amiC (SAMEA4530656_2030).
Putrescine => 4-Aminobutyraldehyde. Putrescine + Oxygen + H2O <=> 4-Aminobutyraldehyde + Ammonia + Hydrogen peroxide (R01151, EC 1.4.3.10). Catalysed by putrescine oxidase: puo (SAMEA4530656_1856).
4-Aminobutyraldehyde => 4-Aminobutanoate. 4-Aminobutyraldehyde + NADP+ + H2O <=> 4-Aminobutanoate + NADPH + H+ (R01986, EC 1.2.1.3). Catalysed by aldehyde dehydrogenase (NAD+): xylC.
4-Aminobutyraldehyde => 4-Aminobutanoate. 4-Aminobutyraldehyde + NAD+ + H2O <=> 4-Aminobutanoate + NADH + H+ (R02549, EC 1.2.1.3). Catalysed by aldehyde dehydrogenase (NAD+): xylC.
Creatinine => N-Methylhydantoin. Creatinine + H2O <=> N-Methylhydantoin + Ammonia (R02922, EC 3.5.4.21). Catalysed by cytosine/creatinine deaminase: codA (SAMEA4530656_2407).
L-1-Pyrroline-3-hydroxy-5-carboxylate => Hydroxyproline. Hydroxyproline + NAD+ <=> L-1-Pyrroline-3-hydroxy-5-carboxylate + NADH + H+ (R03291, EC 1.5.1.2). Catalysed by pyrroline-5-carboxylate reductase: proC.
L-1-Pyrroline-3-hydroxy-5-carboxylate => Hydroxyproline. Hydroxyproline + NADP+ <=> L-1-Pyrroline-3-hydroxy-5-carboxylate + NADPH + H+ (R03293, EC 1.5.1.2). Catalysed by pyrroline-5-carboxylate reductase: proC.
Peptide => L-Proline. Peptide + H2O <=> L-Proline + Peptide (R00135, EC 3.4.11.5). Catalysed by proline iminopeptidase: pip (SAMEA4530656_1395).

Modules complete in this genome:
Proline biosynthesis, glutamate => proline (M00015)
